Pathway: Dioxin degradation - Nitrincola iocasae
KEGG pathway nik00621
Organism: Nitrincola iocasae (Prokaryotes > Bacteria > other Gammaproteobacteria > Nitrincola)
Derived from the reference map by orthology, which does not show that the pathway is active here.
Class: Metabolism > Xenobiotics biodegradation and metabolism

Dioxins and dioxin-like compounds, including PCDDs, PCDFs and PCBs, are persistent organic pollutants (POPs) that are resistant to environmental degradation. However, POPs can be degraded by certain microorganisms with acquisition of a novel set of enzymes, such as biphenyl degradation by Paraburkholderia xenovorans LB400 involving four novel enzymes encoded in operon-like structures. DDT, another POP, and carbazol are also known to be degraded in similar pathways.

Reactions:
* 2-Hydroxy-2,4-pentadienoate => 4-Hydroxy-2-oxopentanoate. 2-Hydroxy-2,4-pentadienoate + H2O <=> 4-Hydroxy-2-oxopentanoate (R02601, EC 4.2.1.80). Catalysed by 2-oxopent-4-enoate/cis-2-oxohex-4-enoate hydratase: dmpE (F5I99_10105), dmpE (F5I99_10520).
* 4-Hydroxy-2-oxopentanoate => Pyruvate + Acetaldehyde. Acetaldehyde + Pyruvate <=> 4-Hydroxy-2-oxopentanoate (R00750, EC 4.1.3.39). Catalysed by 4-hydroxy-2-oxovalerate/4-hydroxy-2-oxohexanoate aldolase: dmpG (F5I99_02020), dmpG (F5I99_10095), dmpG (F5I99_10510).
* Acetaldehyde => Acetyl-CoA. Acetaldehyde + CoA + NAD+ <=> Acetyl-CoA + NADH + H+ (R00228, EC 1.2.1.10). Catalysed by acetaldehyde/propanal dehydrogenase: F5I99_02025, F5I99_10100, F5I99_10515.
* 2-Hydroxymuconate <=> gamma-Oxalocrotonate (R03966, EC 5.3.2.6). Catalysed by 4-oxalocrotonate tautomerase: F5I99_10080, F5I99_10500, F5I99_11835.
* gamma-Oxalocrotonate => 2-Hydroxy-2,4-pentadienoate. gamma-Oxalocrotonate <=> 2-Hydroxy-2,4-pentadienoate + CO2 (R02602, EC 4.1.1.77). Catalysed by 2-oxo-3-hexenedioate decarboxylase: dmpH (F5I99_10090), dmpH (F5I99_10505).
